Guanine degradation in Sneathiella chungangensis

Class: Purine metabolism. Proteins placed by automatic annotation (unreviewed entries).

Sub-pathway: xanthine from guanine
Step 1 of 1: guanine deaminase (EC 3.5.4.3). Genes: guaD (GQF03_15065, A0A845MK27)
  guanine + H2O + H(+) = xanthine + NH4(+) [RHEA:14665]
